Terpenoid backbone biosynthesis in Bacteroides stercoris ERR2230142
Subsystem of AGORA2 Bacteroides stercoris ERR2230142, a genome-scale metabolic model of Bacteroides stercoris ERR2230142, version 2.01. It holds 12 reactions and 8 genes.

1. 1-deoxy-D-xylulose 5-phosphate synthase, EC 4.1.3.37
   Glyceraldehyde 3-phosphate + H+ + Pyruvate => CO2 + 1-deoxy-D-xylulose 5-phosphate  (cytosol)
   Genes: ERR2230142.contigs.RAST.CDS.598 or ERR2230142.contigs.RAST.CDS.65

2. 1-deoxy-D-xylulose reductoisomerase, reversible, EC 1.1.1.267
   1-deoxy-D-xylulose 5-phosphate + H+ + NADPH <=> 2-C-methyl-D-erythritol 4-phosphate + NADP+  (cytosol)
   Genes: ERR2230142.contigs.RAST.CDS.2914

3. 2-C-methyl-D-erythritol 4-phosphate cytidylyltransferase, EC 2.7.7.60
   2-C-methyl-D-erythritol 4-phosphate + CTP + H+ => 4-(cytidine 5-diphospho)-2-C-methyl-D-erythritol + Diphosphate  (cytosol)
   Genes: ERR2230142.contigs.RAST.CDS.3164

4. 4-(cytidine 5-diphospho)-2-C-methyl-D-erythritol kinase, EC 2.7.1.148
   4-(cytidine 5-diphospho)-2-C-methyl-D-erythritol + ATP => 2-phospho-4-(cytidine 5-diphospho)-2-C-methyl-D-erythritol + ADP + H+  (cytosol)
   Genes: ERR2230142.contigs.RAST.CDS.1106

5. 2-C-methyl-D-erythritol 2,4-cyclodiphosphate synthase, EC 4.6.1.12
   2-phospho-4-(cytidine 5-diphospho)-2-C-methyl-D-erythritol => 2-C-methyl-D-erythritol 2,4-cyclodiphosphate + CMP  (cytosol)
   Genes: ERR2230142.contigs.RAST.CDS.3095

6. 2C-methyl-D-erythritol 2,4 cyclodiphosphate dehydratase, EC 1.17.7.1
   2-C-methyl-D-erythritol 2,4-cyclodiphosphate + NADH => 1-hydroxy-2-methyl-2-(E)-butenyl 4-diphosphate + H2O + NAD+  (cytosol)
   Genes: ERR2230142.contigs.RAST.CDS.2321

7. 1-hydroxy-2-methyl-2-(E)-butenyl 4-diphosphate reductase (dmpp), EC 1.17.1.2
   1-hydroxy-2-methyl-2-(E)-butenyl 4-diphosphate + H+ + NADH => Dimethylallyl diphosphate + H2O + NAD+  (cytosol)
   Genes: ERR2230142.contigs.RAST.CDS.2855

8. 4-hydroxy-3-methylbut-2-enyl diphosphate reductase (NADP), reversible, EC 1.17.1.2
   1-hydroxy-2-methyl-2-(E)-butenyl 4-diphosphate + H+ + NADPH <=> Dimethylallyl diphosphate + H2O + NADP+  (cytosol)
   Genes: ERR2230142.contigs.RAST.CDS.2855

9. 1-hydroxy-2-methyl-2-(E)-butenyl 4-diphosphate reductase (ipdp), EC 1.17.1.2
   1-hydroxy-2-methyl-2-(E)-butenyl 4-diphosphate + H+ + NADH => H2O + Isopentenyl diphosphate + NAD+  (cytosol)
   Genes: ERR2230142.contigs.RAST.CDS.2855

10. all-trans-Heptaprenyltransferase, EC 2.5.1.90
   all-trans-Heptaprenyl diphosphate + Isopentenyl diphosphate => all-trans-Octaprenyl diphosphate + Diphosphate  (cytosol)

11. prenyl transferase, EC 2.5.1.30
   Farnesyl diphosphate + 4 Isopentenyl diphosphate => all-trans-Heptaprenyl diphosphate + 4 Diphosphate  (cytosol)

12. isopentenyl-diphosphateNAD(P)+ oxidoreductase, EC 1.17.1.2
   1-hydroxy-2-methyl-2-(E)-butenyl 4-diphosphate + H+ + NADPH => H2O + Isopentenyl diphosphate + NADP+  (cytosol)
   Genes: ERR2230142.contigs.RAST.CDS.2855

Genes: ERR2230142.contigs.RAST.CDS.1106, ERR2230142.contigs.RAST.CDS.2855, ERR2230142.contigs.RAST.CDS.2914, ERR2230142.contigs.RAST.CDS.598, ERR2230142.contigs.RAST.CDS.65, ERR2230142.contigs.RAST.CDS.2321, ERR2230142.contigs.RAST.CDS.3095, ERR2230142.contigs.RAST.CDS.3164